Organism: Glycine max

Inferred computationally, by protein orthology, from the curated rice pathway; names of forms and residue numbers follow that pathway's proteins.

Steps in order:

(1) ATP phosphoribosyltransferase
Equation: PRPP + ATP → phosphoribosyl-ATP + PPi
Compartment: plastid stroma
Catalyst: Homologues of ATP phosphoribosyltransferase (LOC_OS03G04169.1), ATP phosphoribosyltransferase activity (EC 2.4.2.17)
Where:
  PRPP = 5-O-phosphono-alpha-D-ribofuranosyl diphosphate
  phosphoribosyl-ATP = 1-(5-phospho-D-ribosyl)-ATP
  Homologues of ATP phosphoribosyltransferase (LOC_OS03G04169.1) = any of GLYMA_14G136800, LOC100817490, LOC100792493
Leads to: step 2

(2) Phosphoribosyl-ATP pyrophosphatase
Equation: phosphoribosyl-ATP + H2O → PPi + phosphoribosyl-AMP
Compartment: plastid stroma
Catalyst: LOC100807276, phosphoribosyl-ATP diphosphatase activity (EC 3.6.1.31)
Where:
  phosphoribosyl-AMP = 1-(5-phospho-beta-D-ribosyl)-5'-AMP
Leads to: step 3

(3) Phosphoribosyl-AMP cyclohydrolase
Equation: phosphoribosyl-AMP + H2O → phosphoribosylformiminoAICAR-phosphate
Compartment: plastid stroma
Catalyst: LOC100807276, phosphoribosyl-AMP cyclohydrolase activity (EC 3.5.4.19)
Where:
  phosphoribosylformiminoAICAR-phosphate = 1-(5-phospho-beta-D-ribosyl)-5-[(5-phospho-beta-D-ribosylamino)methylideneamino]imidazole-4-carboxamide
Leads to: step 4

(4) N-(5'-phospho-D-ribosylformimino)-5-amino-1-(5''-phosphoribosyl)-4- imidazole carboxamide isomerase
Equation: phosphoribosylformiminoAICAR-phosphate → phosphoribulosylformimino-AICAR-P
Compartment: plastid stroma
Catalyst: Homologues of 1-(5-phosphoribosyl)-5-((5-phosphoribosylamino)methylideneamino)imidazole-4-carboxamide isomerase (LOC_OS05G33260.1), 1-(5-phosphoribosyl)-5-[(5-phosphoribosylamino)methylideneamino]imidazole-4-carboxamide isomerase activity (EC 5.3.1.16)
Where:
  phosphoribulosylformimino-AICAR-P = 5-[(5-phospho-1-deoxy-D-ribulos-1-ylimino)methylamino]-1-(5-phospho-beta-D-ribosyl)imidazole-4-carboxamide
  Homologues of 1-(5-phosphoribosyl)-5-((5-phosphoribosylamino)methylideneamino)imidazole-4-carboxamide isomerase (LOC_OS05G33260.1) = any of GLYMA_10G072300, LOC100793426
Leads to: step 5

(5) Imidazoleglycerol phosphate synthase
Equation: phosphoribulosylformimino-AICAR-P + L-Gln → D-erythro-imidazole-glycerol-phosphate + L-Glu + AICAR
Compartment: plastid stroma
Catalyst: Homologues of 1-(5-phosphoribosyl)-5-((5-phosphoribosylamino)methylideneamino)imidazole-4-carboxamide isomerase (LOC_OS05G33260.1), pentosyltransferase activity (EC 2.4.2)
Where:
  L-Gln = L-glutamine zwitterion
  D-erythro-imidazole-glycerol-phosphate = D-erythro-1-(imidazol-4-yl)glycerol 3-phosphate
  L-Glu = L-glutamate(1-)
  AICAR = 5-amino-1-(5-phospho-D-ribosyl)imidazole-4-carboxamide(2-)
Leads to: step 6

(6) Imidazoleglycerol-phosphate dehydratase
Equation: D-erythro-imidazole-glycerol-phosphate → imidazole acetol-phosphate + H2O
Compartment: plastid stroma
Catalyst: Homologues of imidazoleglycerol-phosphate dehydratase (LOC_OS04G52710.1), imidazoleglycerol-phosphate dehydratase activity (EC 4.2.1.19)
Where:
  imidazole acetol-phosphate = 3-(imidazol-4-yl)-2-oxopropyl dihydrogen phosphate
  Homologues of imidazoleglycerol-phosphate dehydratase (LOC_OS04G52710.1) = any of GLYMA_10G248300, GLYMA_02G118700, LOC100804707
Leads to: step 7

(7) Histidinol-phosphate aminotransferase
Equation: imidazole acetol-phosphate + L-Glu → L-histidinol-phosphate + 2OG
Compartment: plastid stroma
Catalyst: LOC100784293, L-histidinol-phosphate:2-oxoglutarate transaminase activity (EC 2.6.1.9)
Where:
  2OG = 2-oxoglutarate(2-)
Leads to: step 8

(8) Histidinol-phosphatase
Equation: L-histidinol-phosphate + H2O → L-histidinol + Pi
Compartment: plastid stroma
Catalyst: Homologues of inositol-phosphate phosphatase (LOC_OS07G09330.1), histidinol-phosphatase activity (EC 3.1.3.15)
Where:
  Homologues of inositol-phosphate phosphatase (LOC_OS07G09330.1) = any of LOC100527811, GLYMA_06G009800
Leads to: step 9

(9) Histidinol dehydrogenase
Equation: L-histidinol + NAD+ → NADH + L-histidinal
Compartment: plastid stroma
Catalyst: Homologues of histidinol dehydrogenase (LOC_OS01G13190.1), histidinol dehydrogenase activity (EC 1.1.1.23)
Where:
  Homologues of histidinol dehydrogenase (LOC_OS01G13190.1) = any of LOC100793496, LOC100802665, LOC100816684
Leads to: step 10

(10) Histidinol dehydrogenase
Equation: NAD+ [plastid stroma] + H2O [plastid stroma] + L-histidinal [plastid stroma] → L-His [cytosol] + NADH [plastid stroma]
Catalyst: Homologues of histidinol dehydrogenase (LOC_OS01G13190.1) [plastid stroma], histidinol dehydrogenase activity (EC 1.1.1.23)
Where:
  L-His = L-histidine zwitterion

Participating genes (15): GLYMA_02G118700, GLYMA_06G009800, GLYMA_10G072300, GLYMA_10G248300, GLYMA_14G136800, LOC100527811, LOC100784293, LOC100792493, LOC100793426, LOC100793496, LOC100802665, LOC100804707, LOC100807276, LOC100816684, LOC100817490

These steps make up the pathway: Histidine biosynthesis I
Plant Reactome R-GMA-1119509; GO: L-histidine biosynthetic process (GO:0000105)

Part of: Amino acid biosynthesis